Pathway: Selenocompound metabolism - Anaerobacillus isosaccharinicus
KEGG pathway aia00450
Organism: Anaerobacillus isosaccharinicus (Prokaryotes > Bacteria > Bacilli > Anaerobacillus)
The steps and any description are KEGG's general ones. This genome's genes are matched to them by orthology.
Class: Metabolism > Metabolism of other amino acids

[Reactions]
L-Selenocysteine => L-Alanine + Hydrogen selenide. L-Selenocysteine + Reduced acceptor <=> Hydrogen selenide + L-Alanine + Acceptor (R03599, EC 4.4.1.16). Catalysed by cysteine desulfurase / selenocysteine lyase: AWH56_004020.
Hydrogen selenide => Selenophosphoric acid. ATP + Hydrogen selenide + H2O <=> AMP + Selenophosphoric acid + Orthophosphate (R03595, EC 2.7.9.3). Catalysed by selenide, water dikinase: selD (AWH56_018980).
L-Seryl-tRNA(Sec) + Selenophosphoric acid => L-Selenocysteinyl-tRNA(Sec). L-Seryl-tRNA(Sec) + Selenophosphoric acid <=> L-Selenocysteinyl-tRNA(Sec) + Orthophosphate (R08219, EC 2.9.1.1). Catalysed by L-seryl-tRNA(Ser) seleniumtransferase: selA (AWH56_018995).
Selenate => Adenylyl selenate. ATP + Selenate <=> Diphosphate + Adenylyl selenate (R04929, EC 2.7.7.4). Catalysed by sulfate adenylyltransferase: sat (AWH56_013050).
L-Selenocysteine => L-Selenocystathionine. O-Phosphorylhomoserine + L-Selenocysteine <=> L-Selenocystathionine + Orthophosphate (R04944, EC 2.5.1.48). Catalysed by cystathionine gamma-synthase: AWH56_025040.
L-Selenocystathionine => Selenohomocysteine. L-Selenocystathionine + H2O <=> Selenohomocysteine + Ammonia + Pyruvate (R04941, EC 4.4.1.13). Catalysed by cysteine-S-conjugate beta-lyase: metC (AWH56_025035).
Selenohomocysteine => L-Selenomethionine. Selenohomocysteine + 5-Methyltetrahydropteroyltri-L-glutamate <=> L-Selenomethionine + Tetrahydropteroyltri-L-glutamate (R09365, EC 2.1.1.13, 2.1.1.14). Catalysed by 5-methyltetrahydrofolate--homocysteine methyltransferase: metH (AWH56_025025); 5-methyltetrahydropteroyltriglutamate--homocysteine methyltransferase: AWH56_016295; methionine synthase / methylenetetrahydrofolate reductase (NADH): AWH56_025030.
L-Selenomethionine => Methaneselenol. L-Selenomethionine + H2O <=> Methaneselenol + Ammonia + 2-Oxobutanoate (R04770, EC 4.4.1.11). Catalysed by methionine-gamma-lyase: megL (AWH56_017885).
L-Selenomethionine => Selenomethionyl-tRNA(Met). ATP + L-Selenomethionine + tRNA(Met) <=> AMP + Diphosphate + Selenomethionyl-tRNA(Met) (R04773, EC 6.1.1.10). Catalysed by methionyl-tRNA synthetase: metG (AWH56_007500).
L-Selenocysteine => L-Selenocystathionine. O-Succinyl-L-homoserine + L-Selenocysteine <=> L-Selenocystathionine + Succinate (R04946, EC 2.5.1.48). Catalysed by cystathionine gamma-synthase: AWH56_025040.
Selenite => Hydrogen selenide. Hydrogen selenide + 3 NADP+ + 3 H2O <=> Selenite + 3 NADPH + 5 H+ (R03596, EC 1.8.1.9). Catalysed by thioredoxin reductase (NADPH): trxB (AWH56_004700).
Methylselenic acid => Methaneselenol. 2 NADPH + 2 H+ + Methylselenic acid <=> 2 NADP+ + 2 H2O + Methaneselenol (R09372, EC 1.8.1.9). Catalysed by thioredoxin reductase (NADPH): trxB.
